# Nicotinate and nicotinamide metabolism - Xanthobacter dioxanivorans
KEGG pathway xdi00760
Organism: Xanthobacter dioxanivorans (Prokaryotes > Bacteria > Alphaproteobacteria > Xanthobacter)
Projected from a reference pathway through KEGG orthologs, so not all of it need apply to this organism.
Class: Metabolism > Metabolism of cofactors and vitamins

NAD biosynthesis, aspartate => quinolinate => NAD (module M00115, complete in this genome)
1. L-Aspartate => Iminoaspartate. L-Aspartate + Oxygen <=> Iminoaspartate + Hydrogen peroxide (R00481, EC 1.4.3.16). Catalysed by L-aspartate oxidase: EZH22_01205.
2. Iminoaspartate => Quinolinate. Quinolinate + 2 H2O + Orthophosphate <=> Iminoaspartate + Glycerone phosphate (R04292, EC 2.5.1.72). Catalysed by quinolinate synthase: nadA (EZH22_01210).
3. Quinolinate => Nicotinate D-ribonucleotide. Nicotinate D-ribonucleotide + Diphosphate + CO2 <=> Quinolinate + 5-Phospho-alpha-D-ribose 1-diphosphate (R03348, EC 2.4.2.19). Catalysed by nicotinate-nucleotide pyrophosphorylase (carboxylating): EZH22_01200, nadC (EZH22_05160).
4. Nicotinate D-ribonucleotide <=> Deamino-NAD+. ATP + Nicotinate D-ribonucleotide <=> Diphosphate + Deamino-NAD+ (R03005, EC 2.7.7.18). Catalysed by nicotinate-nucleotide adenylyltransferase: EZH22_08465.
5. Deamino-NAD+ => NAD+. ATP + Deamino-NAD+ + Ammonia <=> AMP + Diphosphate + NAD+ (R00189, EC 6.3.1.5). Catalysed by NAD+ synthase: EZH22_16305. Alternatively: ATP + Deamino-NAD+ + L-Glutamine + H2O <=> AMP + Diphosphate + NAD+ + L-Glutamate (R00257, EC 6.3.5.1). Catalysed by NAD+ synthase (glutamine-hydrolysing): EZH22_20885.

Nicotinate degradation, nicotinate => fumarate (module M00622, partly present)
1. Nicotinate => 6-Hydroxynicotinate. Nicotinate + H2O + 2 Ferricytochrome <=> 6-Hydroxynicotinate + 2 Ferrocytochrome + 2 H+ (R09473, EC 1.17.2.1). Catalysed by nicotinate dehydrogenase subunit A: EZH22_09205, EZH22_20080; nicotinate dehydrogenase subunit B: EZH22_09210.
2. 6-Hydroxynicotinate => 2,5-Dihydroxypyridine. 6-Hydroxynicotinate + NADH + Oxygen + H+ <=> 2,5-Dihydroxypyridine + NAD+ + CO2 + H2O (R08764, EC 1.14.13.114). Catalysed by 6-hydroxynicotinate 3-monooxygenase: EZH22_19720.
3. 2,5-Dihydroxypyridine => N-Formylmaleamic acid. Reaction R09125. No gene is listed for this step.
4. N-Formylmaleamic acid => Maleamate. Reaction R09126. No gene is listed for this step.
5. Maleamate => Maleic acid. Reaction R03540. No gene is listed for this step.
6. Maleic acid <=> Fumarate (R01087, EC 5.2.1.1). Catalysed by maleate isomerase: EZH22_00615, EZH22_02425, EZH22_25220.

Further reactions
* Succinate semialdehyde => Succinate. Succinate semialdehyde + NAD+ + H2O <=> Succinate + NADH + H+ (R00713, EC 1.2.1.16). Catalysed by succinate-semialdehyde dehydrogenase / glutarate-semialdehyde dehydrogenase: EZH22_10850, EZH22_26205, EZH22_27875.
* Succinate semialdehyde => Succinate. Succinate semialdehyde + NADP+ + H2O <=> Succinate + NADPH + H+ (R00714, EC 1.2.1.16, 1.2.1.79). Catalysed by succinate-semialdehyde dehydrogenase / glutarate-semialdehyde dehydrogenase: EZH22_10850, EZH22_26205, EZH22_27875.
* 6-Hydroxynicotinate => 6-Oxo-1,4,5,6-tetrahydronicotinate. 6-Hydroxynicotinate + Reduced ferredoxin <=> 6-Oxo-1,4,5,6-tetrahydronicotinate + Oxidized ferredoxin (R03164, EC 1.3.7.1). Catalysed by 6-hydroxynicotinate reductase: EZH22_09200.
* 6-Oxo-1,4,5,6-tetrahydronicotinate => 2-Formylglutarate. 6-Oxo-1,4,5,6-tetrahydronicotinate + 2 H2O <=> 2-Formylglutarate + Ammonia (R07984, EC 3.5.2.18). Catalysed by enamidase: EZH22_12930, EZH22_19775.
* Nicotinate D-ribonucleotide <=> Nicotinate. Nicotinate D-ribonucleotide + Diphosphate + ADP + Orthophosphate <=> Nicotinate + 5-Phospho-alpha-D-ribose 1-diphosphate + ATP + H2O + H+ (R01724, EC 6.3.4.21). Catalysed by nicotinate phosphoribosyltransferase: pncB (EZH22_11555).
* Nicotinate D-ribonucleotide => Nicotinate D-ribonucleoside. Nicotinate D-ribonucleotide + H2O <=> Nicotinate D-ribonucleoside + Orthophosphate (R03346, EC 3.1.3.5). Catalysed by 5'/3'-nucleotidase: surE (EZH22_18740).
* Deamino-NAD+ => Nicotinate D-ribonucleotide. Deamino-NAD+ + H2O <=> AMP + Nicotinate D-ribonucleotide (R03004, EC 3.6.1.22, 3.6.1.9). Catalysed by NAD+ diphosphatase: nudC (EZH22_11175); nucleoside triphosphate diphosphatase: mazG (EZH22_20640).
* NAD+ => Nicotinamide D-ribonucleotide. NAD+ + H2O <=> AMP + Nicotinamide D-ribonucleotide (R00103, EC 3.6.1.22, 3.6.1.9). Catalysed by NAD+ diphosphatase: nudC; nucleoside triphosphate diphosphatase: mazG.
* Nicotinamide D-ribonucleotide <=> NAD+. ATP + Nicotinamide D-ribonucleotide <=> Diphosphate + NAD+ (R00137, EC 2.7.7.18). Catalysed by nicotinate-nucleotide adenylyltransferase: EZH22_08465.
* NAD+ => NADP+. ATP + NAD+ <=> ADP + NADP+ (R00104, EC 2.7.1.23). Catalysed by NAD+ kinase: EZH22_27315.
* NAD+ => Nicotinamide. NAD+ + Histone N6-acetyl-L-lysine + H2O <=> Nicotinamide + Histone-L-lysine + O-Acetyl-ADP-ribose + H+ (R10633, EC 2.3.1.286). Catalysed by NAD-dependent protein deacetylase/lipoamidase: EZH22_21525.
* NAD+ => Nicotinamide. NAD+ + Protein N6-acetyl-L-lysine + H2O <=> Nicotinamide + Protein lysine + O-Acetyl-ADP-ribose + H+ (R10634, EC 2.3.1.286). Catalysed by NAD-dependent protein deacetylase/lipoamidase: EZH22_21525.
* NAD+ <=> NADP+. NADPH + NAD+ + H+ <=> NADP+ + NADH + H+ (R13176, EC 7.1.1.1). Catalysed by proton-translocating NAD(P)+ transhydrogenase subunit alpha: EZH22_04830, EZH22_04835; proton-translocating NAD(P)+ transhydrogenase subunit beta: EZH22_04825.
* Nicotinamide D-ribonucleotide => Nicotinate D-ribonucleotide. Nicotinamide D-ribonucleotide + H2O <=> Nicotinate D-ribonucleotide + Ammonia (R02322, EC 3.5.1.42). Catalysed by nicotinamide-nucleotide amidase: EZH22_05135.
* Nicotinamide D-ribonucleotide => Nicotinamide-beta-riboside. Nicotinamide D-ribonucleotide + H2O <=> Nicotinamide-beta-riboside + Orthophosphate (R02323, EC 3.1.3.5). Catalysed by 5'/3'-nucleotidase: surE.

Modules complete in this genome
* NAD biosynthesis, aspartate => quinolinate => NAD (M00115)
